Organism: Manihot esculenta
Source: MapMan bin assignment (MapMan store resource 540)

Genes assigned to this bin (3):
- LOC110604772 (CTD small phosphatase-like protein 2)
- LOC110602424 (GEM-like protein 4)
- LOC110628270 (meiosis-specific protein ASY1)

MapMan bin: Protein modification > phosphorylation > protein aspartate phosphatase superfamily > FCP phosphatase families > subcluster B phosphatase
Identifier: 18.4.26.1.1
Parent bin: Protein modification > phosphorylation > protein aspartate phosphatase superfamily > FCP phosphatase families
